Glutathione metabolism in Cannabis sativa

Class: Sulfur metabolism. Proteins placed by automatic annotation (unreviewed entries).

Member: glutathione gamma-glutamate hydrolase (EC 3.4.19.13); gamma-glutamyltransferase (EC 2.3.2.2). Genes: G4B88_023345 (A0A7J6HZ13), evm.TU.04.627 (A0A803PI63)
  glutathione + H2O = L-cysteinylglycine + L-glutamate [RHEA:28807]
  an S-substituted glutathione + H2O = an S-substituted L-cysteinylglycine + L-glutamate [RHEA:59468]
  an N-terminal (5-L-glutamyl)-[peptide] + an alpha-amino acid = 5-L-glutamyl amino acid + an N-terminal L-alpha-aminoacyl-[peptide] [RHEA:23904]
Member: glutathione gamma-glutamate hydrolase (EC 3.4.19.13); gamma-glutamyltransferase (EC 2.3.2.2). Genes: evm.TU.02.1527 (A0A803NTZ6)
  an S-substituted glutathione + H2O = an S-substituted L-cysteinylglycine + L-glutamate [RHEA:59468]
  an N-terminal (5-L-glutamyl)-[peptide] + an alpha-amino acid = 5-L-glutamyl amino acid + an N-terminal L-alpha-aminoacyl-[peptide] [RHEA:23904]
  glutathione + H2O = L-cysteinylglycine + L-glutamate [RHEA:28807]
